Valine, leucine and isoleucine degradation in unclassified Bacteroides (metagenomic species pangenome msp_1148)
Subsystem of Gut microbiome atlas model msp_1148, a genome-scale metabolic model of unclassified Bacteroides (metagenomic species pangenome msp_1148). It holds 4 reactions.
The model file names no subsystems; reactions are grouped by the subsystem or pathway that their identifiers have in BiGG, VMH, KEGG or MetaCyc, so a group may be only a fragment of its pathway.

reaction | equation | compartment | EC | gene rule | PMID
(R)-2-Methyl-3-oxopropanoyl-CoA CoA-carbonylmutase | L-methylmalonyl-CoA <=> Succinyl-CoA | cytosol | 5.4.99.2 | - | -
Propanoyl-CoA:carbon-dioxide ligase (ADP-forming) | ATP + Propionyl-CoA + H2CO3 => ADP + Phosphate + H+ + D-methylmalonyl-CoA | cytosol | 6.4.1.3 | - | -
(R)-2-Methyl-3-oxopropanoyl-CoA 2-epimerase | L-methylmalonyl-CoA <=> D-methylmalonyl-CoA | cytosol | 5.1.99.1 | - | -
3-Methylcrotonoyl-CoA:carbon-dioxide ligase (ADP-forming) | ATP + H2CO3 + Dimethylacryloyl-CoA <=> ADP + Phosphate + H+ + 3-Methylglutaconyl-CoA | cytosol | 6.4.1.4 | - | -